# Selenocompound metabolism - Scandinavium goeteborgense
KEGG pathway sgoe00450
Organism: Scandinavium goeteborgense (Prokaryotes > Bacteria > Enterobacteria > Scandinavium)
Projected from a reference pathway through KEGG orthologs, so not all of it need apply to this organism.
Class: Metabolism > Metabolism of other amino acids

[Reactions]
L-Selenocysteine => L-Alanine + Hydrogen selenide. L-Selenocysteine + Reduced acceptor <=> Hydrogen selenide + L-Alanine + Acceptor (R03599, EC 4.4.1.16). Catalysed by cysteine desulfurase / selenocysteine lyase: sufS (A8O29_010295).
Hydrogen selenide => Selenophosphoric acid. ATP + Hydrogen selenide + H2O <=> AMP + Selenophosphoric acid + Orthophosphate (R03595, EC 2.7.9.3). Catalysed by selenide, water dikinase: selD (A8O29_013720).
L-Seryl-tRNA(Sec) + Selenophosphoric acid => L-Selenocysteinyl-tRNA(Sec). L-Seryl-tRNA(Sec) + Selenophosphoric acid <=> L-Selenocysteinyl-tRNA(Sec) + Orthophosphate (R08219, EC 2.9.1.1). Catalysed by L-seryl-tRNA(Ser) seleniumtransferase: A8O29_020115, selA (A8O29_001265).
Selenate => Adenylyl selenate. ATP + Selenate <=> Diphosphate + Adenylyl selenate (R04929, EC 2.7.7.4). Catalysed by sulfate adenylyltransferase subunit 1: cysN (A8O29_005045); sulfate adenylyltransferase subunit 2: cysD (A8O29_005040).
L-Selenocysteine => L-Selenocystathionine. O-Phosphorylhomoserine + L-Selenocysteine <=> L-Selenocystathionine + Orthophosphate (R04944, EC 2.5.1.48). Catalysed by cystathionine gamma-synthase: metB (A8O29_022005).
L-Selenocystathionine => Selenohomocysteine. L-Selenocystathionine + H2O <=> Selenohomocysteine + Ammonia + Pyruvate (R04941, EC 4.4.1.13). Catalysed by cysteine-S-conjugate beta-lyase: metC (A8O29_004090); cysteine-S-conjugate beta-lyase: A8O29_010640, A8O29_003430.
Selenohomocysteine => L-Selenomethionine. Selenohomocysteine + 5-Methyltetrahydropteroyltri-L-glutamate <=> L-Selenomethionine + Tetrahydropteroyltri-L-glutamate (R09365, EC 2.1.1.13, 2.1.1.14). Catalysed by 5-methyltetrahydrofolate--homocysteine methyltransferase: metH (A8O29_021225); 5-methyltetrahydropteroyltriglutamate--homocysteine methyltransferase: A8O29_013800, metE (A8O29_021570).
L-Selenomethionine => Selenomethionyl-tRNA(Met). ATP + L-Selenomethionine + tRNA(Met) <=> AMP + Diphosphate + Selenomethionyl-tRNA(Met) (R04773, EC 6.1.1.10). Catalysed by methionyl-tRNA synthetase: metG (A8O29_007715).
L-Selenocysteine => L-Selenocystathionine. O-Succinyl-L-homoserine + L-Selenocysteine <=> L-Selenocystathionine + Succinate (R04946, EC 2.5.1.48). Catalysed by cystathionine gamma-synthase: metB.
Selenate => Selenite. Selenite + H2O + Ferricytochrome c <=> Selenate + Ferrocytochrome c (R07229, EC 1.97.1.9). Catalysed by Tat-targeted selenate reductase subunit YnfE: A8O29_011200.
Selenite => Hydrogen selenide. Hydrogen selenide + 3 NADP+ + 3 H2O <=> Selenite + 3 NADPH + 5 H+ (R03596, EC 1.8.1.9). Catalysed by thioredoxin reductase (NADPH): trxB (A8O29_015085).
Methylselenic acid => Methaneselenol. 2 NADPH + 2 H+ + Methylselenic acid <=> 2 NADP+ + 2 H2O + Methaneselenol (R09372, EC 1.8.1.9). Catalysed by thioredoxin reductase (NADPH): trxB.
